Organism: Thermoproteus uzoniensis 768-20. Proteins placed by automatic annotation (unreviewed entries).

Sub-pathway: spermidine from putrescine
Step 1 of 1: spermidine synthase (EC 2.5.1.16); thermospermine synthase (EC 2.5.1.79). Genes: speE (TUZN_0814, F2L551)
  S-adenosyl 3-(methylsulfanyl)propylamine + putrescine = S-methyl-5'-thioadenosine + spermidine + H(+) [RHEA:12721]
  S-adenosyl 3-(methylsulfanyl)propylamine + spermidine = thermospermine + S-methyl-5'-thioadenosine + H(+) [RHEA:30515]

Pathway: spermidine biosynthesis (amine and polyamine biosynthesis) in Thermoproteus uzoniensis 768-20.
